Tetrahydrofolate biosynthesis in Oceanicola granulosus HTCC2516

Class: Cofactor biosynthesis. Proteins placed by automatic annotation (unreviewed entries).

Sub-pathway: 7,8-dihydrofolate from 2-amino-4-hydroxy-6-hydroxymethyl-7,8-dihydropteridine diphosphate and 4-aminobenzoate
Step 1 of 2: dihydropteroate synthase (EC 2.5.1.15). Genes: OG2516_07395 (Q2CBF5)
  (7,8-dihydropterin-6-yl)methyl diphosphate + 4-aminobenzoate = 7,8-dihydropteroate + diphosphate [RHEA:19949]
Step 2 of 2: tetrahydrofolate synthase (EC 6.3.2.17); dihydrofolate synthase (EC 6.3.2.12). Genes: OG2516_12296 (Q2CD49)
  (6S)-5,6,7,8-tetrahydrofolyl-(gamma-L-Glu)(n) + L-glutamate + ATP = (6S)-5,6,7,8-tetrahydrofolyl-(gamma-L-Glu)(n+1) + ADP + phosphate + H(+) [RHEA:10580]
  7,8-dihydropteroate + L-glutamate + ATP = 7,8-dihydrofolate + ADP + phosphate + H(+) [RHEA:23584]
  10-formyltetrahydrofolyl-(gamma-L-Glu)(n) + L-glutamate + ATP = 10-formyltetrahydrofolyl-(gamma-L-Glu)(n+1) + ADP + phosphate + H(+) [RHEA:51904]
  (6R)-5,10-methylenetetrahydrofolyl-(gamma-L-Glu)(n) + L-glutamate + ATP = (6R)-5,10-methylenetetrahydrofolyl-(gamma-L-Glu)(n+1) + ADP + phosphate + H(+) [RHEA:51912]

Not placed at a step:
Other members. Genes: OG2516_09043 (Q2CCP1)
